Tryptophan metabolism - Rickettsia akari
KEGG pathway rak00380
Organism: Rickettsia akari (Prokaryotes > Bacteria > Alphaproteobacteria > Rickettsia)
Derived from the reference map by orthology, which does not show that the pathway is active here.
Class: Metabolism > Amino acid metabolism

## Reactions
- 2-Oxoadipate => Glutaryl-CoA. 2-Oxoadipate + CoA + NAD+ <=> Glutaryl-CoA + CO2 + NADH + H+ (R01933, EC 1.2.1.-). Catalysed by dihydrolipoyl dehydrogenase: A1C_04135, A1C_06210; 2-oxoglutarate dehydrogenase E2 component (dihydrolipoamide succinyltransferase): A1C_01295.
- Crotonoyl-CoA => (S)-3-Hydroxybutanoyl-CoA. (S)-3-Hydroxybutanoyl-CoA <=> Crotonoyl-CoA + H2O (R03026, EC 4.2.1.17). Catalysed by 3-hydroxyacyl-CoA dehydrogenase / enoyl-CoA hydratase / 3-hydroxybutyryl-CoA epimerase: A1C_04325.
- (S)-3-Hydroxybutanoyl-CoA => Acetoacetyl-CoA. (S)-3-Hydroxybutanoyl-CoA + NAD+ <=> Acetoacetyl-CoA + NADH + H+ (R01975, EC 1.1.1.35). Catalysed by 3-hydroxyacyl-CoA dehydrogenase / enoyl-CoA hydratase / 3-hydroxybutyryl-CoA epimerase: A1C_04325.
- Acetoacetyl-CoA => Acetyl-CoA. 2 Acetyl-CoA <=> CoA + Acetoacetyl-CoA (R00238, EC 2.3.1.9). Catalysed by acetyl-CoA C-acetyltransferase: A1C_05820.
